MapMan bin: Protein homeostasis > ubiquitin-proteasome system > N-degron pathways > Pro/N-degron pathway > GID ubiquitination complex > component GID8
Species: Carpinus fangiana
Database: MapMan bin assignment (PLAZA 5.0)
Identifier: 19.2.1.3.1.8
Parent bin: Protein homeostasis > ubiquitin-proteasome system > N-degron pathways > Pro/N-degron pathway > GID ubiquitination complex

Genes assigned to this bin (1):
- Cfa000388
